UDP-N-acetyl-alpha-D-glucosamine biosynthesis in Marinobacterium lacunae

Class: Nucleotide-sugar biosynthesis. Proteins placed by automatic annotation (unreviewed entries).

Sub-pathway: UDP-N-acetyl-alpha-D-glucosamine from N-acetyl-alpha-D-glucosamine 1-phosphate
Step 1 of 1: UDP-N-acetylglucosamine diphosphorylase (EC 2.7.7.23); glucosamine-1-phosphate N-acetyltransferase (EC 2.3.1.157). Genes: glmU (ADIMK_3432, A0A081FVI6)
  N-acetyl-alpha-D-glucosamine 1-phosphate + UTP + H(+) = UDP-N-acetyl-alpha-D-glucosamine + diphosphate [RHEA:13509]
  alpha-D-glucosamine 1-phosphate + acetyl-CoA = N-acetyl-alpha-D-glucosamine 1-phosphate + CoA + H(+) [RHEA:13725]
